Pyridoxine 5'-phosphate biosynthesis in Rufibacter hautae

Class: Cofactor biosynthesis. Proteins placed by automatic annotation (unreviewed entries).

Sub-pathway: pyridoxine 5'-phosphate from D-erythrose 4-phosphate
Step 5 of 5: pyridoxine 5'-phosphate synthase (EC 2.6.99.2). Genes: pdxJ (FOA19_05705, A0A5B6TL06)
  3-amino-2-oxopropyl phosphate + 1-deoxy-D-xylulose 5-phosphate = pyridoxine 5'-phosphate + phosphate + 2 H2O + H(+) [RHEA:15265]
